Target: Tab3
Organism: Rattus norvegicus (translated from human by orthology)
Identifier: A0A8I6ABN5

Regulation collected from pathway and interaction resources:
1. Map3k7 (Mitogen-activated protein kinase kinase kinase 7) acts on Tab3 [HINT, InnateDB, IntAct, Macrophage, NetPath, PhosphoPoint, SPIKE, Wang; PMID 18021073, 21903422, 22081109, 31127032, 32707033, 35271311, 14633987, 14670075, 17158449, 17384642, 14743216, 17145710]
2. Traf6 activates Tab3 [CancerCellMap, HINT, HPRD, InnateDB, KEGG-MEDICUS, NetPath, SIGNOR, SPIKE; PMID 14633987, 12496252, 15327770, 25290089, 17145710]
3. Mapkapk2 acts on Tab3 [PhosphoSite, dbPTM; PMID 18021073]
4. Mapkapk3 (MAP kinase-activated protein kinase 3) acts on Tab3 [PhosphoSite, dbPTM; PMID 18021073]
5. Smad7 activates Tab3 [InnateDB, SIGNOR; PMID 17384642]
6. Tlr3 activates Tab3 [InnateDB, Wang; PMID 12609980]
7. Signalling regulators without a cited paper, each activates Tab3: A6IIB5 [Wang]
8. A6HC66 regulates transcription of Tab3 [HTRIdb; PMID 19828020]
9. E2f4 regulates transcription of Tab3 [HTRIdb; PMID 17531812]
10. Binding partners, no direction known: Becn1 [IntAct, Lit-BM-17; PMID 22081109, 21976705]; Dync2i2 [InnateDB, Lit-BM-17; PMID 19521662]; Map3k7cl [HPRD, HuRI, IntAct, SPIKE; PMID 16189514, 25416956, 32296183, 17145710]; Nr2c2 [CancerCellMap, NetPath, Wang; PMID 14633987]; Tab1 [HINT, HPRD, InnateDB, NetPath, Wang; PMID 18021073, 21903422, 27880917, 33961781, 14670075]; Traf2 [CancerCellMap, HINT, HPRD, InnateDB, NetPath, SPIKE, Wang; PMID 14633987, 19150425]; Ubc [DIP, HINT, Lit-BM-17; PMID 22158122, 15327770, 19820708, 19927120, 25642820, 28190767, 30348973]